Protein modification > phosphorylation > CAMK protein kinase superfamily > SNF1-related protein kinase (SnRK2)
Dioscorea dumetorum, MapMan bin assignment (PLAZA 5.0)

Identifier: 18.4.5.2
Parent bin: Protein modification > phosphorylation > CAMK protein kinase superfamily

Genes assigned to this bin (12):
DDU049G0267, DDU848G0013, DDU565G0039, DDU102G0179, DDU872G0010, DDU389G0021, DDU440G0229, DDU766G0012, DDU376G0010, DDU879G0083, DDU400G0003, DDU643G0143
